Organism: Homo sapiens
Category: Drug Action

Summary:
Famotidine is a histamine H2 receptor antagonist used to treat gastroesophageal reflux disease and various ulcers. Famotidine displays high selectivity towards H2 histamine receptors compared to other H2 anti-histamines. After being taken orally, it is absorbed in the GI tract and travels through the blood to get to the stomach epithelium. Ranitidine binds reversibly to the histamine H2 receptor blocking histamine from binding instead. This blocks the downstream Gs cascade which produces cyclic adenosine monophosphate (cAMP) which is an activator for the potassium-hydrogen ATPase pump (H+/K+ ATPase pump). The pump is responsible for secreting hydrogen ions into the stomach lumen increasing the acidity of the stomach environment. By blocking adenylate cyclase signalling pathway from the histamine H2 receptor less hydrogen ions are secreted into the stomach lumen increasing the pH. The less acidic environment doesn't irritate the stomach as much. The H+/K+ ATPase pump can still be activated through gastrin and acetylcholine through the phospholipase C signalling pathway, but blocking the adenylate cyclase pathway helps reduce the acidity. Famotidine inhibits both basal and nocturnal gastric acid secretion, as well as acid secretion stimulated by food, caffeine, insulin, and pentagastrin.

Reactions among these elements:
1. Adenosine triphosphate => cAMP + Pyrophosphate; catalysed by Guanine nucleotide-binding protein alpha (GNAS), Adenylate Cyclase  (ADCY10)
2. Adenosine triphosphate => cAMP; catalysed by Guanine nucleotide-binding protein alpha (GNAS)
3. Water + Carbon dioxide => Hydrogen carbonate + Hydrogen Ion; catalysed by Carbonic anhydrase 1 (CA1)

Proteins:
Adenylate cyclase type 10 (ADCY10, Q96PN6); Chloride anion exchanger (SLC26A3, P40879); Solute carrier family 12 member 6 (SLC12A6, Q9UHW9); Carbonic anhydrase 1 (CA1, P00915); Histamine H2 receptor (HRH2, P25021); Potassium-transporting ATPase subunit beta (ATP4B, P51164); Potassium-transporting ATPase alpha chain 1 (ATP4A, P20648)

Genes in the diagram:
PRKACA, PRKACB, PRKAR1A, PRKAR1B, PRKAR2B, ATP1B4, GNAS, GNB1, PRKACG, PRKAR2A

Compounds and other labels in the diagram:
Activation; Adenosine triphosphate; Carbon dioxide; Chloride ion; Famotidine; Guanosine diphosphate; Histamine; Hydrochloric acid; Hydrogen; Hydrogen carbonate; Hydrogen Ion; Inhibition; Magnesium; Pentagastrin; Potassium; Protein kinase A; Sodium; Water; Zinc (II) ion

References:
PMID 29126136, PMID 31670611, PMID 11752352, PMID 19578661, PMID 2887616, PMID 11423534, PMID 11932268, PMID 12609998, PMID 3104879, PMID 2121614, PMID 15489334, PMID 1656976

Pathway: Famotidine H2 Anti-Histamine Action Pathway (SMP0126789)